LPS core biosynthesis in Thiothrix caldifontis

Class: Bacterial outer membrane biogenesis. Proteins placed by automatic annotation (unreviewed entries).

Member: D-glycero-beta-D-manno-heptose-7-phosphate kinase (EC 2.7.1.167); D-glycero-beta-D-manno-heptose 1-phosphate adenylyltransferase (EC 2.7.7.70). Genes: hldE (SAMN05660964_02629, A0A1H4EKM4)
  D-glycero-beta-D-manno-heptose 7-phosphate + ATP = D-glycero-beta-D-manno-heptose 1,7-bisphosphate + ADP + H(+) [RHEA:27473]
  D-glycero-beta-D-manno-heptose 1-phosphate + ATP + H(+) = ADP-D-glycero-beta-D-manno-heptose + diphosphate [RHEA:27465]
Member: lipid IVA 3-deoxy-D-manno-octulosonic acid transferase (EC 2.4.99.12). Genes: SAMN05660964_02619 (A0A1H4EL41)
  lipid IVA (E. coli) + CMP-3-deoxy-beta-D-manno-octulosonate = alpha-Kdo-(2->6)-lipid IVA (E. coli) + CMP + H(+) [RHEA:28066]
